# Pinene, camphor and geraniol degradation - Planococcus faecalis
KEGG pathway pfae00907
Organism: Planococcus faecalis (Prokaryotes > Bacteria > Bacilli > Planococcus)
The steps and any description are KEGG's general ones. This genome's genes are matched to them by orthology.
Class: Metabolism > Metabolism of terpenoids and polyketides

[Reactions]
  3-Hydroxy-3-(4-methylpent-3-en-1-yl)glutaryl-CoA => 7-Methyl-3-oxo-6-octenoyl-CoA. 3-Hydroxy-3-(4-methylpent-3-en-1-yl)glutaryl-CoA <=> 7-Methyl-3-oxo-6-octenoyl-CoA + Acetate (R08090, EC 4.1.3.4). Catalysed by hydroxymethylglutaryl-CoA lyase: AJGP001_10600, AJGP001_14980.
  7-Methyl-3-oxo-6-octenoyl-CoA => 5-Methylhex-4-enoyl-CoA. 7-Methyl-3-oxo-6-octenoyl-CoA + CoA <=> 5-Methylhex-4-enoyl-CoA + Acetyl-CoA (R08091, EC 2.3.1.16). Catalysed by acetyl-CoA acyltransferase: AJGP001_02365, AJGP001_05700.
  5-Methyl-3-oxo-4-hexenoyl-CoA => 3-Methylcrotonyl-CoA. 5-Methyl-3-oxo-4-hexenoyl-CoA + CoA <=> 3-Methylcrotonyl-CoA + Acetyl-CoA (R08095, EC 2.3.1.16). Catalysed by acetyl-CoA acyltransferase: AJGP001_02365, AJGP001_05700.
